Cellular respiration > pyruvate oxidation > mitochondrial pyruvate dehydrogenase complex > dihydrolipoamide dehydrogenase component E3
Carpinus fangiana, MapMan bin assignment (PLAZA 5.0)

Identifier: 2.2.1.3
Parent bin: Cellular respiration > pyruvate oxidation > mitochondrial pyruvate dehydrogenase complex

Genes assigned to this bin (2):
- Cfa015697
- Cfa024911
